Riboflavin biosynthesis in Candidatus Rickettsiella isopodorum

Class: Cofactor biosynthesis. Proteins placed by automatic annotation (unreviewed entries).

Sub-pathway: 2-hydroxy-3-oxobutyl phosphate from D-ribulose 5-phosphate
Step 1 of 1: 3,4-dihydroxy-2-butanone-4-phosphate synthase (EC 4.1.99.12); GTP cyclohydrolase II (EC 3.5.4.25). Genes: ribBA (A1D18_05170, A0A1J8PGQ0)
  D-ribulose 5-phosphate = (2S)-2-hydroxy-3-oxobutyl phosphate + formate + H(+) [RHEA:18457]
  GTP + 4 H2O = 2,5-diamino-6-hydroxy-4-(5-phosphoribosylamino)-pyrimidine + formate + 2 phosphate + 3 H(+) [RHEA:23704]

Sub-pathway: 5-amino-6-(D-ribitylamino)uracil from GTP
Step 2 of 4: diaminohydroxyphosphoribosylaminopyrimidine deaminase (EC 3.5.4.26); 5-amino-6-(5-phosphoribosylamino)uracil reductase (EC 1.1.1.193). Genes: A1D18_05165 (A0A1J8P3C7)
  2,5-diamino-6-hydroxy-4-(5-phosphoribosylamino)-pyrimidine + H2O + H(+) = 5-amino-6-(5-phospho-D-ribosylamino)uracil + NH4(+) [RHEA:21868]
  5-amino-6-(5-phospho-D-ribitylamino)uracil + NADP(+) = 5-amino-6-(5-phospho-D-ribosylamino)uracil + NADPH + H(+) [RHEA:17845]

Sub-pathway: riboflavin from 2-hydroxy-3-oxobutyl phosphate and 5-amino-6-(D-ribitylamino)uracil
Step 1 of 2: 6,7-dimethyl-8-ribityllumazine synthase (EC 2.5.1.78). Genes: ribH (A1D18_05175, A0A1J8NJL2)
  (2S)-2-hydroxy-3-oxobutyl phosphate + 5-amino-6-(D-ribitylamino)uracil = 6,7-dimethyl-8-(1-D-ribityl)lumazine + phosphate + 2 H2O + H(+) [RHEA:26152]
